D-erythroascorbate biosynthesis in Ogataea arabinofermentans

Class: Cofactor biosynthesis. Proteins placed by automatic annotation (unreviewed entries).

Sub-pathway: dehydro-D-arabinono-1,4-lactone from D-arabinose
Step 2 of 2: D-arabinono-1,4-lactone oxidase (EC 1.1.3.37). Genes: CANARDRAFT_29292 (A0A1E4SXB3)
  D-arabinono-1,4-lactone + O2 = dehydro-D-arabinono-1,4-lactone + H2O2 + H(+) [RHEA:23756]
